One subsystem of EMBL GEMs Clostridium frigidicarnis DSM 12271, a genome-scale metabolic model of Clostridium frigidicarnis DSM 12271: 85 reactions and 41 genes.
The model file names no subsystems; reactions are grouped by the subsystem or pathway that their identifiers have in BiGG, VMH, KEGG or MetaCyc, so a group may be only a fragment of its pathway.

1. 1,2 diacylglycerol transport via flipping (periplasm to cytoplasm, n-C12:0)
   1,2-Diacyl-sn-glycerol (didodecanoyl, n-C12:0) [periplasm] → 1,2-Diacyl-sn-glycerol (didodecanoyl, n-C12:0) [cytosol]

2. 1,2 diacylglycerol transport via flipping (periplasm to cytoplasm, n-C14:0)
   1,2-Diacyl-sn-glycerol (ditetradecanoyl, n-C14:0) [periplasm] → 1,2-Diacyl-sn-glycerol (ditetradecanoyl, n-C14:0) [cytosol]

3. 1,2 diacylglycerol transport via flipping (periplasm to cytoplasm, n-C16:0)
   1,2-Diacyl-sn-glycerol (dihexadecanoyl, n-C16:0) [periplasm] → 1,2-Diacyl-sn-glycerol (dihexadecanoyl, n-C16:0) [cytosol]

4. 1,2 diacylglycerol transport via flipping (periplasm to cytoplasm, n-C16:1)
   1,2-Diacyl-sn-glycerol (dihexadec-9-enoyl, n-C16:1) [periplasm] → 1,2-Diacyl-sn-glycerol (dihexadec-9-enoyl, n-C16:1) [cytosol]

5. 1,2 diacylglycerol transport via flipping (periplasm to cytoplasm, n-C18:0)
   1,2-Diacyl-sn-glycerol (dioctadecanoyl, n-C18:0) [periplasm] → 1,2-Diacyl-sn-glycerol (dioctadecanoyl, n-C18:0) [cytosol]

6. 1,2 diacylglycerol transport via flipping (periplasm to cytoplasm, n-C18:1)
   1,2-Diacyl-sn-glycerol (dioctadec-11-enoyl, n-C18:1) [periplasm] → 1,2-Diacyl-sn-glycerol (dioctadec-11-enoyl, n-C18:1) [cytosol]

7. 1,3-propanediol transporter (facilitated diffusion, periplasm)
   1,3-Propanediol [periplasm] ⇌ 1,3-Propanediol [cytosol]

8. 2-Acyl-sn-glycero-3-phosphoethanolamine (n-C12:0) transporter via facilitated diffusion (periplasm)
   2-Acyl-sn-glycero-3-phosphoethanolamine (n-C12:0) [periplasm] → 2-Acyl-sn-glycero-3-phosphoethanolamine (n-C12:0) [cytosol]

9. 2-Acyl-sn-glycero-3-phosphoethanolamine (n-C14:0) transporter via facilitated diffusion (periplasm)
   2-Acyl-sn-glycero-3-phosphoethanolamine (n-C14:0) [periplasm] → 2-Acyl-sn-glycero-3-phosphoethanolamine (n-C14:0) [cytosol]

10. 2-Acyl-sn-glycero-3-phosphoethanolamine (n-C14:1) transporter via facilitated diffusion (periplasm)
   2-Acyl-sn-glycero-3-phosphoethanolamine (n-C14:1) [periplasm] → 2-Acyl-sn-glycero-3-phosphoethanolamine (n-C14:1) [cytosol]

11. 2-Acyl-sn-glycero-3-phosphoethanolamine (n-C16:0) transporter via facilitated diffusion (periplasm)
   2-Acyl-sn-glycero-3-phosphoethanolamine (n-C16:0) [periplasm] → 2-Acyl-sn-glycero-3-phosphoethanolamine (n-C16:0) [cytosol]

12. 2-Acyl-sn-glycero-3-phosphoethanolamine (n-C16:1) transporter via facilitated diffusion (periplasm)
   2-Acyl-sn-glycero-3-phosphoethanolamine (n-C16:1) [periplasm] → 2-Acyl-sn-glycero-3-phosphoethanolamine (n-C16:1) [cytosol]

13. 2-Acyl-sn-glycero-3-phosphoethanolamine (n-C18:0) transporter via facilitated diffusion (periplasm)
   2-Acyl-sn-glycero-3-phosphoethanolamine (n-C18:0) [periplasm] → 2-Acyl-sn-glycero-3-phosphoethanolamine (n-C18:0) [cytosol]

14. 2-Acyl-sn-glycero-3-phosphoethanolamine (n-C18:1) transporter via facilitated diffusion (periplasm)
   2-Acyl-sn-glycero-3-phosphoethanolamine (n-C18:1) [periplasm] → 2-Acyl-sn-glycero-3-phosphoethanolamine (n-C18:1) [cytosol]

15. 2-Acyl-sn-glycero-3-phosphoglycerol (n-C14:1) transporter via facilitated diffusion (periplasm)
   2-Acyl-sn-glycero-3-phosphoglycerol (n-C14:1) [periplasm] → 2-Acyl-sn-glycero-3-phosphoglycerol (n-C14:1) [cytosol]

16. H+/Isovalerate symport (periplasm)
   H+ [periplasm] + 3-Methylbutanoic acid [periplasm] → H+ [cytosol] + 3-Methylbutanoic acid [cytosol]

17. 3OXOADPt LPAREN pp RPAREN
   H+ [periplasm] + 3-Oxoadipate [periplasm] ⇌ H+ [cytosol] + 3-Oxoadipate [cytosol]

18. 4-hydroxybenzoaldehyde transport in via proton symport  (periplasm)
   H+ [periplasm] + 4-Hydroxybenzaldehyde [periplasm] → H+ [cytosol] + 4-Hydroxybenzaldehyde [cytosol]

19. Adenine transport via proton symport (reversible) (periplasm)
   Adenine [periplasm] + H+ [periplasm] ⇌ Adenine [cytosol] + H+ [cytosol]
   Genes: WP_090038848.1 or WP_090042093.1

20. D-alanyl-D-alanine (DalaDala) transport via ABC system (periplasm)
   ATP [cytosol] + H2O [cytosol] + D-Alanyl-D-alanine [periplasm] → ADP [cytosol] + D-Alanyl-D-alanine [cytosol] + H+ [cytosol] + Phosphate [cytosol]

21. L-arginine transport via ABC system (periplasm), EC 3.6.3.21
   ATP [cytosol] + H2O [cytosol] + L-Arginine [periplasm] → ADP [cytosol] + L-Arginine [cytosol] + H+ [cytosol] + Phosphate [cytosol]
   Genes: WP_090037884.1 and WP_090038842.1

22. Arginine/agmatine antiport (periplasm)
   Agmatine [cytosol] + L-Arginine [periplasm] ⇌ L-Arginine [cytosol] + Agmatine [periplasm]
   Genes: WP_090041722.1

23. L-aspartate transport in via proton symport (periplasm)
   L-Aspartate [periplasm] + H+ [periplasm] → L-Aspartate [cytosol] + H+ [cytosol]
   Genes: WP_090038998.1

24. Butyrate transport via proton symport, reversible (periplasm)
   Butyrate (n-C4:0) [periplasm] + H+ [periplasm] ⇌ Butyrate (n-C4:0) [cytosol] + H+ [cytosol]

25. Benzaldehyde transport in via proton symport (periplasm)
   H+ [periplasm] + Benzaldehyde [periplasm] → H+ [cytosol] + Benzaldehyde [cytosol]

26. Calcium transport via ABC system (periplasm), EC 3.6.3.8
   ATP [cytosol] + H2O [cytosol] + Calcium [periplasm] → ADP [cytosol] + Calcium [cytosol] + H+ [cytosol] + Phosphate [cytosol]
   Genes: WP_090042301.1

27. Cellobiose transport via PEPPyr PTS
   Phosphoenolpyruvate [cytosol] + Cellobiose [extracellular space] → Pyruvate [cytosol] + 6pgg c [cytosol]
   Genes: (WP_090039295.1 and WP_090041081.1 and WP_090041582.1) or (WP_090039295.1 and WP_090041083.1 and WP_090041582.1 and WP_090041962.1 and WP_090041964.1)

28. CO2 transporter via diffusion (periplasm)
   CO2 [periplasm] ⇌ CO2 [cytosol]
   Genes: none (spontaneous)

29. Ethanol reversible transport via diffusion (periplasm)
   Ethanol [periplasm] ⇌ Ethanol [cytosol]
   Genes: none (spontaneous)

30. Iron (II) transport via ABC system (GTP) (periplasm)
   GTP [cytosol] + H2O [cytosol] + Fe2+ [periplasm] → Fe2+ [cytosol] + GDP [cytosol] + H+ [cytosol] + Phosphate [cytosol]
   Genes: WP_090039227.1

31. Iron (III) transport via ABC system (GTP) (periplasm)
   GTP [cytosol] + H2O [cytosol] + Fe3+ [periplasm] → Fe3+ [cytosol] + GDP [cytosol] + H+ [cytosol] + Phosphate [cytosol]
   Genes: WP_090039227.1

32. Enterochelin transport2 via ABC system periplasm
   ATP [cytosol] + Enterochelin [cytosol] + H2O [cytosol] → ADP [cytosol] + H+ [cytosol] + Phosphate [cytosol] + Enterochelin [periplasm]
   Genes: WP_090040982.1

33. Fructose transport via PEP:Pyr PTS (f6p generating) (periplasm)
   Phosphoenolpyruvate [cytosol] + D-Fructose [periplasm] → D-Fructose 6-phosphate [cytosol] + Pyruvate [cytosol]
   Genes: WP_090038720.1 and WP_090038722.1 and WP_090038724.1 and WP_090039295.1

34. D-glucose transport via PEP:Pyr PTS (periplasm)
   Phosphoenolpyruvate [cytosol] + D-Glucose [periplasm] → D-Glucose 6-phosphate [cytosol] + Pyruvate [cytosol]
   Genes: (WP_090039295.1 and WP_090041687.1) or (WP_090038720.1 and WP_090038722.1 and WP_090038724.1 and WP_090039295.1)

35. 4-aminobutyrate/glutamate antiport (periplasm)
   4-Aminobutanoate [cytosol] + L-Glutamate [periplasm] ⇌ L-Glutamate [cytosol] + 4-Aminobutanoate [periplasm]
   Genes: WP_090038509.1

36. L-glutamate transport via proton symport, reversible (periplasm)
   L-Glutamate [periplasm] + H+ [periplasm] ⇌ L-Glutamate [cytosol] + H+ [cytosol]
   Genes: WP_090038998.1

37. Na+/glutamate symport (periplasm)
   L-Glutamate [periplasm] + Sodium [periplasm] → L-Glutamate [cytosol] + Sodium [cytosol]
   Genes: WP_090043238.1

38. Glycerol transport via channel (periplasm)
   Glycerol [cytosol] ⇌ Glycerol [periplasm]
   Genes: none (spontaneous)

39. Guanine transport in via proton symport (periplasm)
   Guanine [periplasm] + H+ [periplasm] → Guanine [cytosol] + H+ [cytosol]
   Genes: WP_090038848.1

40. H2O transport via diffusion (periplasm)
   H2O [periplasm] ⇌ H2O [cytosol]
   Genes: none (spontaneous)

41. Hydrogen transport diffusion (periplasm)
   H2 [periplasm] ⇌ H2 [cytosol]
   Genes: none (spontaneous)

42. L-histidine transport via ABC system (periplasm), EC 3.6.3.21
   ATP [cytosol] + H2O [cytosol] + L-Histidine [periplasm] → ADP [cytosol] + H+ [cytosol] + L-Histidine [cytosol] + Phosphate [cytosol]
   Genes: WP_090037884.1 and WP_090038842.1

43. Hypoxanthine transport in via proton symport (periplasm)
   H+ [periplasm] + Hypoxanthine [periplasm] → H+ [cytosol] + Hypoxanthine [cytosol]
   Genes: WP_090038848.1

44. L-alanyl-L-glutamate transport in via proton symport (periplasm)
   L-alanine-L-glutamate [periplasm] + H+ [periplasm] → L-alanine-L-glutamate [cytosol] + H+ [cytosol]
   Genes: WP_090038979.1 or WP_090038981.1 or WP_090040231.1

45. L-lysine transport via ABC system (periplasm), EC 3.6.3.21
   ATP [cytosol] + H2O [cytosol] + L-Lysine [periplasm] → ADP [cytosol] + H+ [cytosol] + L-Lysine [cytosol] + Phosphate [cytosol]
   Genes: WP_090037884.1 and WP_090038842.1

46. Methanol reversible transport via diffusion (periplasm)
   Methanol [periplasm] ⇌ Methanol [cytosol]
   Genes: none (spontaneous)

47. Nitrogen exchange, diffusion (periplasm)
   Nitrogen [periplasm] ⇌ Nitrogen [cytosol]

48. Phosphatidate transport via ABC system (n-C12:0, periplasm)
   ATP [cytosol] + H2O [cytosol] + 1,2-didodecanoyl-sn-glycerol 3-phosphate [cytosol] → ADP [cytosol] + H+ [cytosol] + Phosphate [cytosol] + 1,2-didodecanoyl-sn-glycerol 3-phosphate [periplasm]
   Genes: WP_090037956.1 or WP_090038856.1 or WP_090040981.1

49. Phosphatidate transport via ABC system (n-C14:0, periplasm)
   ATP [cytosol] + H2O [cytosol] + 1,2-ditetradecanoyl-sn-glycerol 3-phosphate [cytosol] → ADP [cytosol] + H+ [cytosol] + Phosphate [cytosol] + 1,2-ditetradecanoyl-sn-glycerol 3-phosphate [periplasm]
   Genes: WP_090037956.1 or WP_090038856.1 or WP_090040981.1

50. Phosphatidate transport via ABC system (n-C16:0, periplasm)
   ATP [cytosol] + H2O [cytosol] + 1,2-dihexadecanoyl-sn-glycerol 3-phosphate [cytosol] → ADP [cytosol] + H+ [cytosol] + Phosphate [cytosol] + 1,2-dihexadecanoyl-sn-glycerol 3-phosphate [periplasm]
   Genes: WP_090037956.1 or WP_090038856.1 or WP_090040981.1

51. Phosphatidate transport via ABC system (n-C16:1, periplasm)
   ATP [cytosol] + H2O [cytosol] + 1,2-dihexadec-9-enoyl-sn-glycerol 3-phosphate [cytosol] → ADP [cytosol] + H+ [cytosol] + Phosphate [cytosol] + 1,2-dihexadec-9-enoyl-sn-glycerol 3-phosphate [periplasm]
   Genes: WP_090037956.1 or WP_090038856.1 or WP_090040981.1

52. Phosphatidate transport via ABC system (n-C18:0, periplasm)
   ATP [cytosol] + H2O [cytosol] + 1,2-dioctadecanoyl-sn-glycerol 3-phosphate [cytosol] → ADP [cytosol] + H+ [cytosol] + Phosphate [cytosol] + 1,2-dioctadecanoyl-sn-glycerol 3-phosphate [periplasm]
   Genes: WP_090037956.1 or WP_090038856.1 or WP_090040981.1

53. Phosphatidate transport via ABC system (n-C18:1, periplasm)
   ATP [cytosol] + H2O [cytosol] + 1,2-dioctadec-11-enoyl-sn-glycerol 3-phosphate [cytosol] → ADP [cytosol] + H+ [cytosol] + Phosphate [cytosol] + 1,2-dioctadec-11-enoyl-sn-glycerol 3-phosphate [periplasm]
   Genes: WP_090037956.1 or WP_090038856.1 or WP_090040981.1

54. Phosphatidylethanolamine transport via ABC system (n-C12:0, periplasm)
   ATP [cytosol] + H2O [cytosol] + Phosphatidylethanolamine (didodecanoyl, n-C12:0) [cytosol] → ADP [cytosol] + H+ [cytosol] + Phosphate [cytosol] + Phosphatidylethanolamine (didodecanoyl, n-C12:0) [periplasm]
   Genes: WP_090037956.1 or WP_090038856.1 or WP_090040981.1

55. Phosphatidylethanolamine transport via ABC system (n-C14:0, periplasm)
   ATP [cytosol] + H2O [cytosol] + Phosphatidylethanolamine (ditetradecanoyl, n-C14:0) [cytosol] → ADP [cytosol] + H+ [cytosol] + Phosphate [cytosol] + Phosphatidylethanolamine (ditetradecanoyl, n-C14:0) [periplasm]
   Genes: WP_090037956.1 or WP_090038856.1 or WP_090040981.1

56. Phosphatidylethanolamine transport via ABC system (n-C14:1, periplasm)
   ATP [cytosol] + H2O [cytosol] + Phosphatidylethanolamine (ditetradec-7-enoyl, n-C14:1) [cytosol] → ADP [cytosol] + H+ [cytosol] + Phosphate [cytosol] + Phosphatidylethanolamine (ditetradec-7-enoyl, n-C14:1) [periplasm]
   Genes: WP_090037956.1 or WP_090038856.1 or WP_090040981.1

57. Phosphatidylethanolamine transport via ABC system (n-C16:0, periplasm)
   ATP [cytosol] + H2O [cytosol] + Phosphatidylethanolamine (dihexadecanoyl, n-C16:0) [cytosol] → ADP [cytosol] + H+ [cytosol] + Phosphate [cytosol] + Phosphatidylethanolamine (dihexadecanoyl, n-C16:0) [periplasm]
   Genes: WP_090037956.1 or WP_090038856.1 or WP_090040981.1

58. Phosphatidylethanolamine transport via ABC system (n-C16:1, periplasm)
   ATP [cytosol] + H2O [cytosol] + Phosphatidylethanolamine (dihexadec-9enoyl, n-C16:1) [cytosol] → ADP [cytosol] + H+ [cytosol] + Phosphate [cytosol] + Phosphatidylethanolamine (dihexadec-9enoyl, n-C16:1) [periplasm]
   Genes: WP_090037956.1 or WP_090038856.1 or WP_090040981.1

59. Phosphatidylethanolamine transport via ABC system (n-C18:0, periplasm)
   ATP [cytosol] + H2O [cytosol] + Phosphatidylethanolamine (dioctadecanoyl, n-C18:0) [cytosol] → ADP [cytosol] + H+ [cytosol] + Phosphate [cytosol] + Phosphatidylethanolamine (dioctadecanoyl, n-C18:0) [periplasm]
   Genes: WP_090037956.1 or WP_090038856.1 or WP_090040981.1

60. Phosphatidylethanolamine transport via ABC system (n-C18:1, periplasm)
   ATP [cytosol] + H2O [cytosol] + Phosphatidylethanolamine (dioctadec-11-enoyl, n-C18:1) [cytosol] → ADP [cytosol] + H+ [cytosol] + Phosphate [cytosol] + Phosphatidylethanolamine (dioctadec-11-enoyl, n-C18:1) [periplasm]
   Genes: WP_090037956.1 or WP_090038856.1 or WP_090040981.1

61. Phosphatidylglycerol transport via ABC system (n-C12:0, periplasm)
   ATP [cytosol] + H2O [cytosol] + Phosphatidylglycerol (didodecanoyl, n-C12:0) [cytosol] → ADP [cytosol] + H+ [cytosol] + Phosphate [cytosol] + Phosphatidylglycerol (didodecanoyl, n-C12:0) [periplasm]
   Genes: WP_090037956.1 or WP_090038856.1 or WP_090040981.1

62. Phosphatidylglycerol transport via ABC system (n-C14:0, periplasm)
   ATP [cytosol] + H2O [cytosol] + Phosphatidylglycerol (ditetradecanoyl, n-C14:0) [cytosol] → ADP [cytosol] + H+ [cytosol] + Phosphate [cytosol] + Phosphatidylglycerol (ditetradecanoyl, n-C14:0) [periplasm]
   Genes: WP_090037956.1 or WP_090038856.1 or WP_090040981.1

63. Phosphatidylglycerol transport via ABC system (n-C14:1, periplasm)
   ATP [cytosol] + H2O [cytosol] + Phosphatidylglycerol (ditetradec-7-enoyl, n-C14:1) [cytosol] → ADP [cytosol] + H+ [cytosol] + Phosphate [cytosol] + Phosphatidylglycerol (ditetradec-7-enoyl, n-C14:1) [periplasm]
   Genes: WP_090037956.1 or WP_090038856.1 or WP_090040981.1

64. Phosphatidylglycerol transport via ABC system (n-C16:0, periplasm)
   ATP [cytosol] + H2O [cytosol] + Phosphatidylglycerol (dihexadecanoyl, n-C16:0) [cytosol] → ADP [cytosol] + H+ [cytosol] + Phosphate [cytosol] + Phosphatidylglycerol (dihexadecanoyl, n-C16:0) [periplasm]
   Genes: WP_090037956.1 or WP_090038856.1 or WP_090040981.1

65. Phosphatidylglycerol transport via ABC system (n-C16:1, periplasm)
   ATP [cytosol] + H2O [cytosol] + Phosphatidylglycerol (dihexadec-9-enoyl, n-C16:1) [cytosol] → ADP [cytosol] + H+ [cytosol] + Phosphate [cytosol] + Phosphatidylglycerol (dihexadec-9-enoyl, n-C16:1) [periplasm]
   Genes: WP_090037956.1 or WP_090038856.1 or WP_090040981.1

66. Phosphatidylglycerol transport via ABC system (n-C18:0, periplasm)
   ATP [cytosol] + H2O [cytosol] + Phosphatidylglycerol (dioctadecanoyl, n-C18:0) [cytosol] → ADP [cytosol] + H+ [cytosol] + Phosphate [cytosol] + Phosphatidylglycerol (dioctadecanoyl, n-C18:0) [periplasm]
   Genes: WP_090037956.1 or WP_090038856.1 or WP_090040981.1

67. Phosphatidylglycerol transport via ABC system (n-C18:1, periplasm)
   ATP [cytosol] + H2O [cytosol] + Phosphatidylglycerol (dioctadec-11-enoyl, n-C18:1) [cytosol] → ADP [cytosol] + H+ [cytosol] + Phosphate [cytosol] + Phosphatidylglycerol (dioctadec-11-enoyl, n-C18:1) [periplasm]
   Genes: WP_090037956.1 or WP_090038856.1 or WP_090040981.1

68. Phosphatidylglycerophosphate transport via ABC system (n-C12:0, periplasm)
   ATP [cytosol] + H2O [cytosol] + Phosphatidylglycerophosphate (didodecanoyl, n-C12:0) [cytosol] → ADP [cytosol] + H+ [cytosol] + Phosphate [cytosol] + Phosphatidylglycerophosphate (didodecanoyl, n-C12:0) [periplasm]
   Genes: WP_090037956.1 or WP_090038856.1 or WP_090040981.1

69. Phosphatidylglycerophosphate transport via ABC system (n-C14:0, periplasm)
   ATP [cytosol] + H2O [cytosol] + Phosphatidylglycerophosphate (ditetradecanoyl, n-C14:0) [cytosol] → ADP [cytosol] + H+ [cytosol] + Phosphate [cytosol] + Phosphatidylglycerophosphate (ditetradecanoyl, n-C14:0) [periplasm]
   Genes: WP_090037956.1 or WP_090038856.1 or WP_090040981.1

70. Phosphatidylglycerophosphate transport via ABC system (n-C16:0, periplasm)
   ATP [cytosol] + H2O [cytosol] + Phosphatidylglycerophosphate (dihexadecanoyl, n-C16:0) [cytosol] → ADP [cytosol] + H+ [cytosol] + Phosphate [cytosol] + Phosphatidylglycerophosphate (dihexadecanoyl, n-C16:0) [periplasm]
   Genes: WP_090037956.1 or WP_090038856.1 or WP_090040981.1

71. Phosphatidylglycerophosphate transport via ABC system (n-C16:1, periplasm)
   ATP [cytosol] + H2O [cytosol] + Phosphatidylglycerophosphate (dihexadec-9-enoyl, n-C16:1) [cytosol] → ADP [cytosol] + H+ [cytosol] + Phosphate [cytosol] + Phosphatidylglycerophosphate (dihexadec-9-enoyl, n-C16:1) [periplasm]
   Genes: WP_090037956.1 or WP_090038856.1 or WP_090040981.1

72. Phosphatidylglycerophosphate transport via ABC system (n-C18:0, periplasm)
   ATP [cytosol] + H2O [cytosol] + Phosphatidylglycerophosphate (dioctadecanoyl, n-C18:0) [cytosol] → ADP [cytosol] + H+ [cytosol] + Phosphate [cytosol] + Phosphatidylglycerophosphate (dioctadecanoyl, n-C18:0) [periplasm]
   Genes: WP_090037956.1 or WP_090038856.1 or WP_090040981.1

73. Phosphatidylglycerophosphate transport via ABC system (n-C18:1, periplasm)
   ATP [cytosol] + H2O [cytosol] + Phosphatidylglycerophosphate (dioctadec-11-enoyl, n-C18:1) [cytosol] → ADP [cytosol] + H+ [cytosol] + Phosphate [cytosol] + Phosphatidylglycerophosphate (dioctadec-11-enoyl, n-C18:1) [periplasm]
   Genes: WP_090037956.1 or WP_090038856.1 or WP_090040981.1

74. Protoheme transport via ABC system (periplasm), EC 3.6.3.41
   ATP [cytosol] + H2O [cytosol] + Protoheme [cytosol] → ADP [cytosol] + H+ [cytosol] + Phosphate [cytosol] + Protoheme [periplasm]
   Genes: WP_090038323.1 and WP_090038326.1 and WP_090038333.1

75. H+/Propionate symporter (periplasm)
   H+ [periplasm] + Propionate (n-C3:0) [periplasm] → H+ [cytosol] + Propionate (n-C3:0) [cytosol]

76. Putrescine transport via ABC system (periplasm), EC 3.6.3.31
   ATP [cytosol] + H2O [cytosol] + Putrescine [periplasm] → ADP [cytosol] + H+ [cytosol] + Phosphate [cytosol] + Putrescine [cytosol]
   Genes: WP_090040296.1

77. D-ribose transport via ABC system (periplasm), EC 3.6.3.17
   ATP [cytosol] + H2O [cytosol] + D-Ribose [periplasm] → ADP [cytosol] + H+ [cytosol] + Phosphate [cytosol] + D-Ribose [cytosol]
   Genes: WP_090039709.1 and WP_090039711.1 and WP_090039713.1 and WP_090039715.1

78. Salmochelin S4 transport via ABC system periplasm
   ATP [cytosol] + H2O [cytosol] + Salmochelin-S4 [cytosol] → ADP [cytosol] + H+ [cytosol] + Phosphate [cytosol] + Salmochelin-S4 [periplasm]
   Genes: WP_090040982.1

79. L-serine via sodium symport (periplasm)
   Sodium [periplasm] + L-Serine [periplasm] → Sodium [cytosol] + L-Serine [cytosol]
   Genes: WP_090041184.1

80. L-threonine  via sodium symport (periplasm)
   Sodium [periplasm] + L-Threonine [periplasm] → Sodium [cytosol] + L-Threonine [cytosol]
   Genes: WP_090041184.1

81. Trehalose transport via PEP:Pyr PTS (periplasm), EC 2.7.1.69
   Phosphoenolpyruvate [cytosol] + Trehalose [periplasm] → Pyruvate [cytosol] + Alpha,alpha'-Trehalose 6-phosphate [cytosol]
   Genes: WP_090039295.1 and WP_090039659.1 and WP_090041687.1

82. L-cysteine uptake via ABC system (periplasm), EC 3.6.3.21
   ATP [cytosol] + H2O [cytosol] + L-Cysteine [periplasm] → ADP [cytosol] + L-Cysteine [cytosol] + H+ [cytosol] + Phosphate [cytosol]
   Genes: WP_090037941.1 and WP_090037945.1 and WP_090038840.1

83. L-cysteine export via facilitated transport
   L-Cysteine [cytosol] → L-Cysteine [periplasm]

84. D-arabinose transport via ABC system (periplasm)
   ATP [cytosol] + H2O [cytosol] + D Arabinose [periplasm] → ADP [cytosol] + H+ [cytosol] + Phosphate [cytosol] + D Arabinose [cytosol]

85. D-arabinose transport via proton antiport (periplasm)
   H+ [periplasm] + D Arabinose [cytosol] → H+ [cytosol] + D Arabinose [periplasm]
   Genes: WP_090039707.1

Genes: WP_090038848.1, WP_090042093.1, WP_090037884.1, WP_090038842.1, WP_090041722.1, WP_090038998.1, WP_090042301.1, WP_090039295.1, WP_090041081.1, WP_090041582.1, WP_090041083.1, WP_090041962.1, WP_090041964.1, WP_090037941.1, WP_090037945.1, WP_090038840.1, WP_090039707.1, WP_090039227.1, WP_090040982.1, WP_090038720.1, WP_090038722.1, WP_090038724.1, WP_090041687.1, WP_090038509.1, WP_090043238.1, WP_090038979.1, WP_090038981.1, WP_090040231.1, WP_090037956.1, WP_090038856.1, WP_090040981.1, WP_090038323.1, WP_090038326.1, WP_090038333.1, WP_090040296.1, WP_090039709.1, WP_090039711.1, WP_090039713.1, WP_090039715.1, WP_090041184.1, WP_090039659.1

Subsystem: Transport, Inner Membrane